Urate degradation in Deinococcus radiodurans R1 = ATCC 13939 = DSM 20539

Class: Purine metabolism. Proteins placed by automatic annotation (unreviewed entries).

Sub-pathway: (S)-allantoin from urate
Step 1 of 3: factor independent urate hydroxylase (EC 1.7.3.3). Genes: DR_1160 (Q9RV70)
  urate + O2 + H2O = 5-hydroxyisourate + H2O2 [RHEA:21368]
Step 3 of 3: 2-oxo-4-hydroxy-4-carboxy-5-ureidoimidazoline decarboxylase (EC 4.1.1.97). Genes: DR_1158 (Q9RV72)
  5-hydroxy-2-oxo-4-ureido-2,5-dihydro-1H-imidazole-5-carboxylate + H(+) = (S)-allantoin + CO2 [RHEA:26301]
